Organism: Zea mays
Source: MapMan bin assignment (MapMan store resource 537)

Genes assigned to this bin (2):
- LOC103651518 (glyoxylate/succinic semialdehyde reductase 2, chloroplastic)
- LOC100282207 (2-hydroxy-3-oxopropionate reductase)

MapMan bin: Amino acid metabolism > amino acid degradation > gamma-aminobutyrate (GABA) > gamma-hydroxybutyrate formation > bifunctional gamma-hydroxybutyrate dehydrogenase and glyoxylate reductase
Identifier: 4.6.2.3.1
Parent bin: Amino acid metabolism > amino acid degradation > gamma-aminobutyrate (GABA) > gamma-hydroxybutyrate formation
